Folate biosynthesis - Pseudodesulfovibrio aespoeensis
KEGG pathway das00790
Organism: Pseudodesulfovibrio aespoeensis (Prokaryotes > Bacteria > Thermodesulfobacteriota > Pseudodesulfovibrio)
Genes are placed on KEGG's reference pathway by orthology. The organism may not use every step.
Class: Metabolism > Metabolism of cofactors and vitamins

Molybdenum cofactor biosynthesis, GTP => molybdenum cofactor (module M00880, complete in this genome):
1) GTP => (8S)-3',8-Cyclo-7,8-dihydroguanosine 5'-triphosphate. GTP + S-Adenosyl-L-methionine + Reduced acceptor <=> (8S)-3',8-Cyclo-7,8-dihydroguanosine 5'-triphosphate + 5'-Deoxyadenosine + L-Methionine + Acceptor (R09394, EC 4.1.99.22). Catalysed by GTP 3',8-cyclase: Daes_0922.
2) (8S)-3',8-Cyclo-7,8-dihydroguanosine 5'-triphosphate => Precursor Z. (8S)-3',8-Cyclo-7,8-dihydroguanosine 5'-triphosphate + H2O <=> Precursor Z + Diphosphate (R11372, EC 4.6.1.17). Catalysed by cyclic pyranopterin monophosphate synthase: Daes_1373.
3) Precursor Z => Molybdopterin. Precursor Z + 2 Thiocarboxy-[sulfur-carrier protein] <=> Molybdopterin + 2 Sulfur-carrier protein (R09395, EC 2.8.1.12). Catalysed by molybdopterin synthase catalytic subunit: Daes_0921.
4) Molybdopterin => Adenylated molybdopterin. ATP + Molybdopterin <=> Diphosphate + Adenylated molybdopterin (R09726, EC 2.7.7.75). Catalysed by molybdopterin adenylyltransferase: Daes_1928.
5) Adenylated molybdopterin => Molybdoenzyme molybdenum cofactor. Adenylated molybdopterin + Molybdate <=> Molybdoenzyme molybdenum cofactor + AMP + H2O (R09735, EC 2.10.1.1). Catalysed by molybdopterin molybdotransferase: Daes_0165, Daes_2032, Daes_2884.

Further reactions:
* GTP => Formamidopyrimidine nucleoside triphosphate. GTP + H2O <=> Formamidopyrimidine nucleoside triphosphate (R00428, EC 3.5.4.16). Catalysed by GTP cyclohydrolase IB: Daes_2159.
* Formamidopyrimidine nucleoside triphosphate => 2,5-Diaminopyrimidine nucleoside triphosphate. Formamidopyrimidine nucleoside triphosphate + H2O <=> 2,5-Diaminopyrimidine nucleoside triphosphate + Formate (R05046, EC 3.5.4.16). Catalysed by GTP cyclohydrolase IB: Daes_2159.
* 2,5-Diaminopyrimidine nucleoside triphosphate <=> 2,5-Diamino-6-(5'-triphosphoryl-3',4'-trihydroxy-2'-oxopentyl)-amino-4-oxopyrimidine (R05048, EC 3.5.4.16). Catalysed by GTP cyclohydrolase IB: Daes_2159.
* 2,5-Diamino-6-(5'-triphosphoryl-3',4'-trihydroxy-2'-oxopentyl)-amino-4-oxopyrimidine => 7,8-Dihydroneopterin 3'-triphosphate. 7,8-Dihydroneopterin 3'-triphosphate + H2O <=> 2,5-Diamino-6-(5'-triphosphoryl-3',4'-trihydroxy-2'-oxopentyl)-amino-4-oxopyrimidine (R04639, EC 3.5.4.16). Catalysed by GTP cyclohydrolase IB: Daes_2159.
* 6-(Hydroxymethyl)-7,8-dihydropterin => Dihydropteroate. 6-(Hydroxymethyl)-7,8-dihydropterin + 4-Aminobenzoate <=> Dihydropteroate + H2O (R03066, EC 2.5.1.15). Catalysed by dihydropteroate synthase: Daes_1256.
* 6-Hydroxymethyl-7,8-dihydropterin diphosphate => Dihydropteroate. 6-Hydroxymethyl-7,8-dihydropterin diphosphate + 4-Aminobenzoate <=> Diphosphate + Dihydropteroate (R03067, EC 2.5.1.15). Catalysed by dihydropteroate synthase: Daes_1256.
* Dihydropteroate => Dihydrofolate. ATP + Dihydropteroate + L-Glutamate <=> ADP + Orthophosphate + Dihydrofolate (R02237, EC 6.3.2.12, 6.3.2.17). Catalysed by dihydrofolate synthase / folylpolyglutamate synthase: Daes_1151.
* GTP => 2,5-Diamino-6-(5-phospho-D-ribosylamino)pyrimidin-4(3H)-one. GTP + 4 H2O <=> Formate + 2,5-Diamino-6-(5-phospho-D-ribosylamino)pyrimidin-4(3H)-one + 2 Orthophosphate (R00425, EC 3.5.4.25). Catalysed by 3,4-dihydroxy 2-butanone 4-phosphate synthase / GTP cyclohydrolase II: Daes_2818.
* 7,8-Dihydroneopterin 3'-triphosphate => 6-Carboxy-5,6,7,8-tetrahydropterin. 7,8-Dihydroneopterin 3'-triphosphate + H2O <=> 6-Carboxy-5,6,7,8-tetrahydropterin + Acetaldehyde + Triphosphate (R09959, EC 4.1.2.50). Catalysed by 6-pyruvoyltetrahydropterin/6-carboxytetrahydropterin synthase: Daes_0612.
* 7,8-Dihydroneopterin 3'-triphosphate => 6-Pyruvoyltetrahydropterin. 7,8-Dihydroneopterin 3'-triphosphate <=> 6-Pyruvoyltetrahydropterin + Triphosphate (R04286, EC 4.2.3.12). Catalysed by 6-pyruvoyltetrahydropterin/6-carboxytetrahydropterin synthase: Daes_0612.
* 4-(beta-D-Ribofuranosyl)aniline 5'-phosphate + 6-Hydroxymethyl-7,8-dihydropterin diphosphate => N-[(7,8-Dihydropterin-6-yl)methyl]-4-(beta-D-ribofuranosyl)aniline 5'-phosphate. 6-Hydroxymethyl-7,8-dihydropterin diphosphate + 4-(beta-D-Ribofuranosyl)aniline 5'-phosphate <=> N-[(7,8-Dihydropterin-6-yl)methyl]-4-(beta-D-ribofuranosyl)aniline 5'-phosphate + Diphosphate (R10339, EC 2.5.1.105). Catalysed by 7,8-dihydropterin-6-yl-methyl-4-(beta-D-ribofuranosyl)aminobenzene 5'-phosphate synthase: Daes_0649.
* Tetrahydrofolate <=> THF-L-glutamate. ATP + Tetrahydrofolate + L-Glutamate <=> ADP + Orthophosphate + THF-L-glutamate (R00942, EC 6.3.2.17). Catalysed by dihydrofolate synthase / folylpolyglutamate synthase: Daes_1151.
* Molybdoenzyme molybdenum cofactor => Guanylyl molybdenum cofactor. Molybdoenzyme molybdenum cofactor + GTP <=> Guanylyl molybdenum cofactor + Diphosphate (R11581, EC 2.7.7.77). Catalysed by molybdenum cofactor guanylyltransferase: Daes_0168.
* Chorismate => 4-Amino-4-deoxychorismate. Chorismate + L-Glutamine <=> 4-Amino-4-deoxychorismate + L-Glutamate (R01716, EC 2.6.1.85). Catalysed by para-aminobenzoate synthetase component II: Daes_3325; para-aminobenzoate synthetase component I: Daes_3324.
* 4-Amino-4-deoxychorismate => 4-Aminobenzoate. 4-Amino-4-deoxychorismate <=> 4-Aminobenzoate + Pyruvate (R05553, EC 4.1.3.38). Catalysed by 4-amino-4-deoxychorismate lyase: Daes_3323.
* 5,6,7,8-Tetrahydromethanopterin => Tetrahydrosarcinapterin. ATP + 5,6,7,8-Tetrahydromethanopterin + L-Glutamate <=> ADP + Orthophosphate + Tetrahydrosarcinapterin (R09594, EC 6.3.2.33). Catalysed by tetrahydromethanopterin:alpha-L-glutamate ligase: Daes_1177.
* THF-polyglutamate <=> THF-polyglutamate. ATP + THF-polyglutamate(n) + L-Glutamate <=> ADP + Orthophosphate + THF-polyglutamate(n+1) (R04241, EC 6.3.2.17). Catalysed by dihydrofolate synthase / folylpolyglutamate synthase: Daes_1151.

Other genes on the map:
* Daes_2112: metal dependent phosphohydrolase

Modules complete in this genome:
* Molybdenum cofactor biosynthesis, GTP => molybdenum cofactor (M00880)
